L-proline degradation into L-glutamate in Halospina denitrificans

Class: Amino-acid degradation. Proteins placed by automatic annotation (unreviewed entries).

Sub-pathway: L-glutamate from L-proline
Step 2 of 2: L-glutamate gamma-semialdehyde dehydrogenase (EC 1.2.1.88); proline dehydrogenase (EC 1.5.5.2). Genes: DES49_2291 (A0A4R7JMP4)
  L-glutamate 5-semialdehyde + NAD(+) + H2O = L-glutamate + NADH + 2 H(+) [RHEA:30235]
  L-proline + a quinone = (S)-1-pyrroline-5-carboxylate + a quinol + H(+) [RHEA:23784]
